# A6KBX3
Organism: Rattus norvegicus (translated from human by orthology)
Evidence: text mining, prediction, high-throughput screens or automatic expansion of pathway diagrams; not curated as such by hand
Identifier: A6KBX3

Text-mined or predicted regulation:
1. Egf acts on A6KBX3 [BEL-Large-Corpus; PMID 17081983]
2. Tbp induces transcription of A6KBX3 [ExTRI; PMID 18700021, 21106530, 9155032]
3. Esr1 induces transcription of A6KBX3 [ExTRI; PMID 23054611]
4. Mafb (Transcription factor MafB) induces transcription of A6KBX3 [ExTRI; PMID 16762835]
5. Transcription factors without a cited paper, each regulates transcription of A6KBX3: A0A8I5ZMQ8, Tfap2c [PAZAR, ReMap, DoRothEA confidence B]; A0A8I6AE94, A0A8I6AMA1, A6HTZ6, A6I0N3, A6IHA5, Ascl1, Bcl6, Creb1, Erg, Fli1, Foxp2, Hbp1, Kdm5b, Maf, Max, Maz, Mnt, Mxi1, Myc, Myod1, Nr2f1, Pax5, Rara, Snai2, Stat5b, Tcf12, Twist1, Zfp263, Znf143 [ReMap, DoRothEA confidence D]; E2f4, Egr1, Foxa1, Mitf [PAZAR, DoRothEA confidence D]; Ebf1 [HOCOMOCO, ReMap, DoRothEA confidence C]; Hsf1, Nrf1, Snapc4 [ARACNe-GTEx, ReMap, DoRothEA confidence C]; Srebf2, Tcf3 [JASPAR, ReMap, DoRothEA confidence C]